Phosphatidylserine biosynthesis in Strix nigrolineata

Class: Phospholipid metabolism. Proteins placed by automatic annotation (unreviewed entries).

Member: L-serine-phosphatidylethanolamine phosphatidyltransferase (EC 2.7.8.29). Genes: Ptdss1_0 (CICNIG_R13808, A0A7K8VHY4)
  a 1,2-diacyl-sn-glycero-3-phosphoethanolamine + L-serine = a 1,2-diacyl-sn-glycero-3-phospho-L-serine + ethanolamine [RHEA:27606]
  1-octadecanoyl-2-(4Z,7Z,10Z,13Z,16Z,19Z-docosahexaenoyl)-sn-glycero-3-phosphoethanolamine + L-serine = 1-octadecanoyl-2-(4Z,7Z,10Z,13Z,16Z,19Z-docosahexaenoyl)-sn-glycero-3-phosphoserine + ethanolamine [RHEA:41492]
  1-(1Z-octadecenyl)-2-(5Z,8Z,11Z,14Z- eicosatetraenoyl)-sn-glycero-3-phosphoethanolamine + L-serine = 1-(1Z-octadecenyl)-2-(5Z,8Z,11Z,14Z-eicosatetraenoyl)-sn-glycero-3-phospho-L-serine + ethanolamine [RHEA:41604]
  1-octadecanoyl-2-(5Z,8Z,11Z,14Z)-eicosatetraenoyl-sn-glycero-3-phosphoethanolamine + L-serine = 1-octadecanoyl-2-(5Z,8Z,11Z,14Z)-eicosatetraenoyl-sn-glycero-3-phosphoserine + ethanolamine [RHEA:41500]
  1-hexadecanoyl-2-(4Z,7Z,10Z,13Z,16Z,19Z-docosahexaenoyl)-sn-glycero-3-phosphoethanolamine + L-serine = 1-hexadecanoyl-2-(4Z,7Z,10Z,13Z,16Z,19Z-docosahexaenoyl)-sn-glycero-3-phosphoserine + ethanolamine [RHEA:41488]
  1-(1Z-octadecenyl)-2-(9Z-octadecenoyl)-sn-glycero-3-phosphoethanolamine + L-serine = 1-(1Z-octadecenyl)-2-(9Z-octadecenoyl)-sn-glycero-3-phospho-L-serine + ethanolamine [RHEA:41600]
  1-octadecanoyl-2-(9Z-octadecenoyl)-sn-glycero-3-phosphoethanolamine + L-serine = 1-octadecanoyl-2-(9Z-octadecenoyl)-sn-glycero-3-phospho-L-serine + ethanolamine [RHEA:40795]
  1-(1Z-octadecenyl)-2-(4Z,7Z,10Z,13Z,16Z,19Z-docosahexaenoyl)-sn-glycero-3-phosphoethanolamine + L-serine = 1-(1Z-octadecenyl)-2-(4Z,7Z,10Z,13Z,16Z,19Z-docosahexaenoyl)-sn-glycero-3-phospho-L-serine + ethanolamine [RHEA:41496]
  1-hexadecanoyl-2-(9Z-octadecenoyl)-sn-glycero-3-phosphoethanolamine + L-serine = 1-hexadecanoyl-2-(9Z-octadecenoyl)-sn-glycero-3-phospho-L-serine + ethanolamine [RHEA:41484]
Member: L-serine-phosphatidylethanolamine phosphatidyltransferase (EC 2.7.8.29). Genes: Ptdss1_1 (CICNIG_R12870, A0A7K8VSG7)
  a 1,2-diacyl-sn-glycero-3-phosphoethanolamine + L-serine = a 1,2-diacyl-sn-glycero-3-phospho-L-serine + ethanolamine [RHEA:27606]
  a 1,2-diacyl-sn-glycero-3-phosphocholine + L-serine = a 1,2-diacyl-sn-glycero-3-phospho-L-serine + choline [RHEA:45088]
